Organism: Virgibacillus phasianinus. Proteins placed by automatic annotation (unreviewed entries).

Member: cytochrome-c oxidase (EC 7.1.1.9). Genes: ctaD (CFK37_16330, A0A220U5M7), ctaD (CFK37_07575, A0A220U897)
  4 Fe(II)-[cytochrome c] + O2 + 8 H(+)(in) = 4 Fe(III)-[cytochrome c] + 2 H2O + 4 H(+)(out) [RHEA:11436]
Member: cytochrome-c oxidase (EC 7.1.1.9). Genes: qoxB (CFK37_17555, A0A220U711)
  4 Fe(II)-[cytochrome c] + O2 + 8 H(+)(in) = 4 Fe(III)-[cytochrome c] + 2 H2O + 4 H(+)(out) [RHEA:11436]
  2 a quinol + O2 = 2 a quinone + 2 H2O [RHEA:55376]

Pathway: oxidative phosphorylation (energy metabolism) in Virgibacillus phasianinus.
